Organism: Utricularia gibba
Source: MapMan bin assignment (PLAZA 5.0)

Class I interference-sensitive pathway (9):
unitig_26.g8808 unitig_32.g11211 unitig_32.g11220 unitig_37.g12526 unitig_52.g16794 unitig_61.g26331 unitig_746.g26835 unitig_747.g21784 unitig_899.g14555

Class II interference-insensitive pathway (5):
unitig_0.g1288, unitig_37.g12529, unitig_744.g24021, unitig_747.g21768, unitig_8.g4743

RTR Holliday junction dissolution complex (3):
unitig_8.g4526, unitig_699.g19183, unitig_8.g4692

FANCM-MHF DNA remodeling complex (3):
unitig_747.g21321 unitig_62.g23226 unitig_747.g21475

FIGL1-FLIP regulator complex (2):
unitig_899.g15531, unitig_699.g19735

MapMan bin: Cell cycle organisation > mitosis and meiosis > meiotic recombination > meiotic crossover
Identifier: 13.3.5.5
Parent bin: Cell cycle organisation > mitosis and meiosis > meiotic recombination
Child terms with annotated genes: Cell cycle organisation > mitosis and meiosis > meiotic recombination > meiotic crossover > class I interference-sensitive crossover pathway (9); Cell cycle organisation > mitosis and meiosis > meiotic recombination > meiotic crossover > class II interference-insensitive crossover pathway (5); Cell cycle organisation > mitosis and meiosis > meiotic recombination > meiotic crossover > RTR Holliday junction dissolution complex (3); Cell cycle organisation > mitosis and meiosis > meiotic recombination > meiotic crossover > FANCM-MHF DNA remodeling complex (3); Cell cycle organisation > mitosis and meiosis > meiotic recombination > meiotic crossover > FIGL1-FLIP meiotic crossover regulator complex (2)
